A KEGG organism pathway
Organism: Myxococcus fulvus (Prokaryotes > Bacteria > Myxococcota > Myxococcus)
The steps and any description are KEGG's general ones. This genome's genes are matched to them by orthology.

## Reaction sequence 1 (genes listed for only part of it)
1) L-Aspartate => 4-Phospho-L-aspartate. ATP + L-Aspartate <=> ADP + 4-Phospho-L-aspartate (R00480, EC 2.7.2.4). Catalysed by aspartate kinase: MFUL124B02_24295, MFUL124B02_29225; bifunctional aspartokinase / homoserine dehydrogenase 1: MFUL124B02_05700, MFUL124B02_14435.
2) 4-Phospho-L-aspartate => L-Aspartate 4-semialdehyde. L-Aspartate 4-semialdehyde + Orthophosphate + NADP+ <=> 4-Phospho-L-aspartate + NADPH + H+ (R02291, EC 1.2.1.11). Catalysed by aspartate-semialdehyde dehydrogenase: MFUL124B02_16155, MFUL124B02_19010.
3) L-Aspartate 4-semialdehyde <=> L-Homoserine. L-Homoserine + NAD+ <=> L-Aspartate 4-semialdehyde + NADH + H+ (R01773, EC 1.1.1.3). Catalysed by bifunctional aspartokinase / homoserine dehydrogenase 1: MFUL124B02_05700, MFUL124B02_14435. Alternatively: L-Homoserine + NADP+ <=> L-Aspartate 4-semialdehyde + NADPH + H+ (R01775, EC 1.1.1.3). Catalysed by bifunctional aspartokinase / homoserine dehydrogenase 1: MFUL124B02_05700, MFUL124B02_14435.
4) L-Homoserine <=> O-Succinyl-L-homoserine. Succinyl-CoA + L-Homoserine <=> CoA + O-Succinyl-L-homoserine (R01777, EC 2.3.1.46). Catalysed by homoserine O-acetyltransferase/O-succinyltransferase: MFUL124B02_34335.
5) O-Succinyl-L-homoserine => L-Cystathionine. O-Succinyl-L-homoserine + L-Cysteine <=> L-Cystathionine + Succinate (R03260, EC 2.5.1.48). Catalysed by cystathionine gamma-synthase: MFUL124B02_05695, MFUL124B02_12125.
6) From the product of step 3: L-Homoserine => O-Phospho-L-homoserine. Reaction R01771. No gene is listed for this step.
7) O-Phospho-L-homoserine => L-Cystathionine. Reaction R13363. No gene is listed for this step.
8) L-Cystathionine => L-Homocysteine. L-Cystathionine + H2O <=> L-Homocysteine + Ammonia + Pyruvate (R01286, EC 4.4.1.13). Catalysed by cysteine-S-conjugate beta-lyase: MFUL124B02_05690.
9) L-Homocysteine => L-Methionine. 5-Methyltetrahydrofolate + L-Homocysteine <=> Tetrahydrofolate + L-Methionine (R00946, EC 2.1.1.13). Catalysed by 5-methyltetrahydrofolate--homocysteine methyltransferase: MFUL124B02_12200.

## Reaction sequence 2
1) L-Methionine => S-Adenosyl-L-methionine. Orthophosphate + Diphosphate + S-Adenosyl-L-methionine <=> ATP + L-Methionine + H2O (R00177, EC 2.5.1.6). Catalysed by S-adenosylmethionine synthetase: MFUL124B02_37780.
2) S-Adenosyl-L-methionine => S-Adenosyl-L-homocysteine. S-Adenosyl-L-methionine + DNA cytosine <=> S-Adenosyl-L-homocysteine + 5-Methylcytosine in DNA (R04858, EC 2.1.1.37). Catalysed by DNA (cytosine-5)-methyltransferase 1: MFUL124B02_17645.
3) S-Adenosyl-L-homocysteine => L-Homocysteine. S-Adenosyl-L-homocysteine + H2O <=> Adenosine + L-Homocysteine (R00192, EC 3.13.2.1). Catalysed by adenosylhomocysteinase: MFUL124B02_13750.
4) L-Serine + L-Homocysteine => L-Cystathionine. L-Serine + L-Homocysteine <=> L-Cystathionine + H2O (R01290, EC 4.2.1.22). Catalysed by cystathionine beta-synthase: MFUL124B02_12565.

## Reaction sequence 3
1) L-Serine <=> O-Acetyl-L-serine. L-Serine + Acetyl-CoA <=> O-Acetyl-L-serine + CoA (R00586, EC 2.3.1.30). Catalysed by serine O-acetyltransferase: MFUL124B02_25410, MFUL124B02_33695, MFUL124B02_42995, MFUL124B02_09540.
2) O-Acetyl-L-serine + Hydrogen sulfide => L-Cysteine. O-Acetyl-L-serine + Hydrogen sulfide <=> L-Cysteine + Acetate (R00897, EC 2.5.1.47). Catalysed by cysteine synthase: MFUL124B02_20305, MFUL124B02_05685, MFUL124B02_05865, MFUL124B02_09535.

## Further reactions
S-Adenosyl-L-methionine => S-Adenosylmethioninamine. S-Adenosyl-L-methionine + H+ <=> S-Adenosylmethioninamine + CO2 (R00178, EC 4.1.1.50). Catalysed by S-adenosylmethionine decarboxylase: MFUL124B02_06870.
S-Adenosylmethioninamine => 5'-Methylthioadenosine. S-Adenosylmethioninamine + Putrescine <=> 5'-Methylthioadenosine + Spermidine (R01920, EC 2.5.1.16). Catalysed by spermidine synthase: MFUL124B02_30620, MFUL124B02_32065, MFUL124B02_06890, MFUL124B02_15180.
5'-Methylthioadenosine => S-Methyl-5-thio-D-ribose 1-phosphate. 5'-Methylthioadenosine + Orthophosphate <=> Adenine + S-Methyl-5-thio-D-ribose 1-phosphate (R01402, EC 2.4.2.28). Catalysed by 5'-methylthioadenosine phosphorylase: MFUL124B02_37005; purine-nucleoside/S-methyl-5'-thioadenosine phosphorylase / adenosine deaminase: MFUL124B02_18715.
S-Methyl-5-thio-D-ribose 1-phosphate <=> S-Methyl-5-thio-D-ribulose 1-phosphate (R04420, EC 5.3.1.23). Catalysed by methylthioribose-1-phosphate isomerase: MFUL124B02_37000.
L-Cystathionine <=> L-Cysteine. L-Cystathionine + H2O <=> L-Cysteine + Ammonia + 2-Oxobutanoate (R01001, EC 4.4.1.1). Catalysed by cystathionine gamma-lyase: MFUL124B02_12505.
5'-Methylthioadenosine => 5'-S-Methyl-5'-thioinosine. 5'-Methylthioadenosine + H2O <=> 5'-S-Methyl-5'-thioinosine + Ammonia (R09660, EC 3.5.4.31). Catalysed by 5-methylthioadenosine/S-adenosylhomocysteine deaminase: MFUL124B02_30585, MFUL124B02_33200, MFUL124B02_10820.
S-Inosyl-L-homocysteine => S-Adenosyl-L-homocysteine. S-Adenosyl-L-homocysteine + H2O <=> S-Inosyl-L-homocysteine + Ammonia (R00193, EC 3.5.4.28). Catalysed by 5-methylthioadenosine/S-adenosylhomocysteine deaminase: MFUL124B02_30585, MFUL124B02_33200, MFUL124B02_10820.
L-Homoserine => O-Acetyl-L-homoserine. Acetyl-CoA + L-Homoserine <=> CoA + O-Acetyl-L-homoserine (R01776, EC 2.3.1.31). Catalysed by homoserine O-acetyltransferase/O-succinyltransferase: MFUL124B02_34335.
O-Acetyl-L-homoserine => L-Homocysteine. O-Acetyl-L-homoserine + Thiosulfate + Thioredoxin + H+ <=> L-Homocysteine + Sulfite + Thioredoxin disulfide + Acetate (R02026). Catalysed by cystathionine gamma-synthase: MFUL124B02_05695, MFUL124B02_12125.
O-Acetyl-L-homoserine => L-Cystathionine. O-Acetyl-L-homoserine + L-Cysteine <=> L-Cystathionine + Acetate (R03217, EC 2.5.1.48). Catalysed by cystathionine gamma-synthase: MFUL124B02_05695, MFUL124B02_12125.
O-Succinyl-L-homoserine => 2-Oxobutanoate. O-Succinyl-L-homoserine + H2O <=> 2-Oxobutanoate + Succinate + Ammonia (R00999, EC 2.5.1.48). Catalysed by cystathionine gamma-synthase: MFUL124B02_05695, MFUL124B02_12125.
2-Oxobutanoate <=> (S)-2-Aminobutanoate. (S)-2-Aminobutanoate + 2-Oxoglutarate <=> 2-Oxobutanoate + L-Glutamate (R10991, EC 2.6.1.42). Catalysed by branched-chain amino acid aminotransferase: MFUL124B02_18665.
(S)-2-Aminobutanoate => gamma-L-Glutamyl-L-2-aminobutyrate. ATP + L-Glutamate + (S)-2-Aminobutanoate <=> ADP + Orthophosphate + gamma-L-Glutamyl-L-2-aminobutyrate (R10993, EC 6.3.2.2). Catalysed by glutamate---cysteine ligase: MFUL124B02_33730.
gamma-L-Glutamyl-L-2-aminobutyrate => Ophthalmate. ATP + gamma-L-Glutamyl-L-2-aminobutyrate + Glycine <=> ADP + Orthophosphate + Ophthalmate (R10994, EC 6.3.2.3). Catalysed by glutathione synthase: MFUL124B02_00090.
O-Succinyl-L-homoserine => L-Homocysteine. O-Succinyl-L-homoserine + Hydrogen sulfide <=> L-Homocysteine + Succinate (R01288, EC 2.5.1.48). Catalysed by cystathionine gamma-synthase: MFUL124B02_05695, MFUL124B02_12125.
L-Cysteine <=> Pyruvate. L-Cysteine + H2O <=> Hydrogen sulfide + Pyruvate + Ammonia (R00782, EC 4.4.1.1, 4.4.1.13). Catalysed by cystathionine gamma-lyase: MFUL124B02_12505; cysteine-S-conjugate beta-lyase: MFUL124B02_05690.
L-Cysteine => 3-Sulfino-L-alanine. L-Cysteine + Oxygen <=> 3-Sulfino-L-alanine (R00893, EC 1.13.11.20). Catalysed by cysteine dioxygenase: MFUL124B02_05320.
3-Sulfino-L-alanine <=> L-Alanine + Sulfur dioxide (R00863, EC 4.1.1.12). Catalysed by aspartate 4-decarboxylase: MFUL124B02_23065.
3-Sulfino-L-alanine => 3-Sulfinylpyruvate. 3-Sulfino-L-alanine + 2-Oxoglutarate <=> 3-Sulfinylpyruvate + L-Glutamate (R02619, EC 2.6.1.1). Catalysed by aspartate aminotransferase: MFUL124B02_24500, MFUL124B02_02980.
L-Cysteine <=> Mercaptopyruvate. L-Cysteine + 2-Oxoglutarate <=> Mercaptopyruvate + Glutamate (R00896, EC 2.6.1.1). Catalysed by aspartate aminotransferase: MFUL124B02_24500, MFUL124B02_02980.
L-Cysteate <=> 3-Sulfopyruvate. L-Cysteate + 2-Oxoglutarate <=> 3-Sulfopyruvate + L-Glutamate (R02433, EC 2.6.1.1). Catalysed by aspartate aminotransferase: MFUL124B02_24500, MFUL124B02_02980.
L-Cystine => Thiocysteine. L-Cystine + H2O <=> Pyruvate + Ammonia + Thiocysteine (R02408, EC 4.4.1.1, 4.4.1.13). Catalysed by cystathionine gamma-lyase: MFUL124B02_12505; cysteine-S-conjugate beta-lyase: MFUL124B02_05690.
L-Serine => Dehydroalanine. L-Serine <=> Dehydroalanine + H2O (R00590, EC 4.3.1.17). Catalysed by L-serine dehydratase: MFUL124B02_35500.
O-Phospho-L-serine <=> 3-Phosphonooxypyruvate. O-Phospho-L-serine + 2-Oxoglutarate <=> 3-Phosphonooxypyruvate + L-Glutamate (R04173, EC 2.6.1.52). Catalysed by phosphoserine aminotransferase: MFUL124B02_29630.
3-Phosphonooxypyruvate <=> 3-Phospho-D-glycerate. 3-Phospho-D-glycerate + NAD+ <=> 3-Phosphonooxypyruvate + NADH + H+ (R01513, EC 1.1.1.95). Catalysed by D-3-phosphoglycerate dehydrogenase / 2-oxoglutarate reductase: MFUL124B02_36790.
O-Phospho-L-serine => L-Cysteine. O-Phospho-L-serine + Hydrogen sulfide <=> L-Cysteine + Orthophosphate (R07274, EC 2.5.1.47). Catalysed by cysteine synthase: MFUL124B02_20305, MFUL124B02_05685, MFUL124B02_05865, MFUL124B02_09535.
O-Acetyl-L-serine => S-Sulfo-L-cysteine. O-Acetyl-L-serine + Thiosulfate <=> S-Sulfo-L-cysteine + Acetate (R03132, EC 2.5.1.144). Catalysed by S-sulfo-L-cysteine synthase (O-acetyl-L-serine-dependent): MFUL124B02_17440.
L-Methionine S-oxide => L-Methionine. L-Methionine + Thioredoxin disulfide + H2O <=> L-Methionine S-oxide + Thioredoxin (R02025, EC 1.8.4.14). Catalysed by L-methionine (R)-S-oxide reductase: MFUL124B02_24985.
(2R)-3-Sulfolactate <=> 3-Sulfopyruvate. (2R)-3-Sulfolactate + NAD+ <=> 3-Sulfopyruvate + NADH + H+ (R07136, EC 1.1.1.37). Catalysed by malate dehydrogenase: MFUL124B02_23710.

## Compounds on the reference map, across all species
S-Adenosyl-L-methionine; S-Adenosyl-L-homocysteine; Pyruvate; L-Alanine; L-Aspartate; Glutathione; Sulfate; L-Serine; L-Methionine; Sulfite; L-Cysteine; 2-Oxobutanoate; L-Homocysteine; 5'-Methylthioadenosine; 3-Phospho-D-glycerate; L-Homoserine; Hydrogen sulfide; Methanethiol; L-Aspartate 4-semialdehyde; L-Cystine; L-Cysteate; 3-Sulfino-L-alanine; D-Cysteine; Mercaptopyruvate; O-Acetyl-L-serine; O-Phospho-L-serine; O-Acetyl-L-homoserine; O-Phospho-L-homoserine; O-Succinyl-L-homoserine; S-Adenosylmethioninamine; 4-Methylthio-2-oxobutanoic acid; 1-Aminocyclopropane-1-carboxylate; L-Homocystine; Thiocysteine; Dehydroalanine; L-Cystathionine; (S)-2-Aminobutanoate; L-Methionine S-oxide; 4-Phospho-L-aspartate; 5-Methylthio-D-ribose; N-Formylmethionine; 3-Phosphonooxypyruvate; S-Inosyl-L-homocysteine; S-Ribosyl-L-homocysteine; S-Methyl-5-thio-D-ribose 1-phosphate; S-Methyl-5-thio-D-ribulose 1-phosphate; Nicotianamine; Aminoacyl-L-methionine; S-Glutathionyl-L-cysteine; 3-Sulfinylpyruvate; 3-Sulfopyruvate; 3-Mercaptolactate; S-Sulfo-L-cysteine; Ethylene; 3-(Methylthio)propanoate; Sulfur dioxide; 1-Deoxy-D-xylulose 5-phosphate; HSO3-; (S)-3-Sulfolactate; (2R)-3-Sulfolactate; 1,2-Dihydroxy-5-(methylthio)pent-1-en-3-one; 2,3-Diketo-5-methylthiopentyl-1-phosphate; 2-Hydroxy-3-keto-5-methylthiopentenyl-1-phosphate; N-Acyl-L-homoserine lactone; 5'-S-Methyl-5'-thioinosine; gamma-L-Glutamyl-L-2-aminobutyrate; Ophthalmate; S-Methyl-1-thio-D-xylulose 5-phosphate

This pathway is Cysteine and methionine metabolism - Myxococcus fulvus.
KEGG pathway mfb00270
Class: Metabolism > Amino acid metabolism

Cysteine and methionine are sulfur-containing amino acids. Cysteine is synthesized from serine through different pathways in different organism groups. In bacteria and plants, cysteine is converted from serine (via acetylserine) by transfer of hydrogen sulfide. In animals, methionine-derived homocysteine is used as sulfur source and its condensation product with serine (cystathionine) is converted to cysteine. Cysteine is metabolized to pyruvate in multiple routes. Methionine is an essential amino acid, which animals cannot synthesize. In bacteria and plants, methionine is synthesized from aspartate. S-Adenosylmethionine (SAM), synthesized from methionine and ATP, is a methyl group donor in many important transfer reactions including DNA methylation for regulation of gene expression. SAM may also be used to regenerate methionine in the methionine salvage pathway.

## Modules complete in this genome
Cysteine biosynthesis, serine => cysteine (M00021)
Methionine degradation (M00035)
Cysteine biosynthesis, homocysteine + serine => cysteine (M00338)
Methionine biosynthesis, aspartate => homoserine => methionine (M00017)

## Related pathways
Glycolysis / Gluconeogenesis; Alanine, aspartate and glutamate metabolism; Glycine, serine and threonine metabolism; Valine, leucine and isoleucine biosynthesis; Taurine and hypotaurine metabolism; Glutathione metabolism; Pyruvate metabolism; Propanoate metabolism; Pantothenate and CoA biosynthesis; Terpenoid backbone biosynthesis; Sulfur metabolism
